Glyoxylate cycle in Pseudogulbenkiania subflava DSM 22618

Class: Carbohydrate metabolism. Proteins placed by automatic annotation (unreviewed entries).

Sub-pathway: (S)-malate from isocitrate
Step 2 of 2: malate synthase (EC 2.3.3.9). Genes: glcB (SAMN02745746_00544, A0A1Y6B8Q5)
  glyoxylate + acetyl-CoA + H2O = (S)-malate + CoA + H(+) [RHEA:18181]
